Translation factors in Paenibacillus polymyxa SC2

Genome GCF_000164985.3 (Bacilli); 11 of 21 orthologous groups present.

- TufA, Translation elongation factor EF-Tu, a GTPase (COG0050): PPSC2_RS51160 (WP_013373267.1, 396 aa), PPSC2_RS56790 (WP_013385812.1, 396 aa)
- Pth, Peptidyl-tRNA hydrolase (COG0193; EC 3.1.1.29): PPSC2_RS28925 (WP_013368677.1, 186 aa)
  an N-acyl-L-alpha-aminoacyl-tRNA + H2O = an N-acyl-L-amino acid + a tRNA + H(+)
- PrfA, Protein chain release factor RF1 (COG0216): PPSC2_RS52070 (WP_013373454.1, 355 aa)
- Efp, Translation elongation factor P (EF-P)/translation initiation factor 5A (eIF-5A) (COG0231): PPSC2_RS43880 (WP_013371789.1, 185 aa)
- Tsf, Translation elongation factor EF-Ts (COG0264): PPSC2_RS38765 (WP_013370709.1, 216 aa)
- InfC, Translation initiation factor IF-3 (COG0290): PPSC2_RS35750 (WP_007429515.1, 165 aa), PPSC2_RS36310 (WP_013370191.1, 171 aa), PPSC2_RS55495 (WP_013386081.1, 168 aa)
- InfA, Translation initiation factor IF-1 (COG0361): PPSC2_RS51030 (WP_006212898.1, 71 aa)
- FusA, Translation elongation factor EF-G, a GTPase (COG0480): PPSC2_RS51165 (WP_016324746.1, 692 aa), PPSC2_RS53955 (WP_013373866.1, 654 aa), PPSC2_RS56785 (WP_013385813.1, 692 aa), PPSC2_RS57735 (WP_013373841.1, 242 aa)
- InfB, Translation initiation factor IF-2, a GTPase (COG0532): PPSC2_RS38830 (WP_013370722.1, 842 aa)
- PrfB, Protein chain release factor PrfB (COG1186): PPSC2_RS51660 (WP_148554147.1, 370 aa)
- PrfC, Peptide chain release factor RF-3 (COG4108): PPSC2_RS49605 (WP_013372991.1, 526 aa)
Not found in this genome: SUI1 (COG0023), SUI2 (COG1093), GCD2 (COG1184), eRF1 (COG1503), GCD7 (COG1601), TIF6 (COG1976), EFB1 (COG2092), SelB (COG3276), TEF1 (COG5256), GCD11 (COG5257)
